EMBL GEMs Pedobacter glucosidilyticus DSM 23534: Membrane Lipid Metabolism
Organism: Pedobacter glucosidilyticus DSM 23534
43 reactions and 20 genes.
The model file names no subsystems; reactions are grouped by the subsystem or pathway that their identifiers have in BiGG, VMH, KEGG or MetaCyc, so a group may be only a fragment of its pathway.

reaction | equation | compartment | EC | gene rule | PMID
Acetyl-CoA C-acyltransferase (decanoyl-CoA) (r) | 3-Oxododecanoyl-CoA + CoA → Acetyl-CoA + Decanoyl-CoA (n-C10:0CoA) | cytosol | 2.3.1.9 | WP_026903474.1 or WP_026904988.1 | -
Acetyl-CoA C-acetyltransferase | 2 Acetyl-CoA ⇌ Acetoacetyl-CoA + CoA | cytosol | 2.3.1.9 | WP_026903474.1 or WP_026904988.1 | -
3-hydroxyacyl-CoA dehydrogenase (acetoacetyl-CoA) | Acetoacetyl-CoA + H+ + NADH ⇌ (S)-3-Hydroxybutanoyl-CoA + NAD+ | cytosol | 1.1.1.35 | WP_026902457.1 | -
3-hydroxyacyl-CoA dehydratase (3-hydroxybutanoyl-CoA) | (S)-3-Hydroxybutanoyl-CoA ⇌ Crotonoyl-CoA + H2O | cytosol | 4.2.1.55 | WP_026904587.1 or WP_036691573.1 | -
Acyl-CoA dehydrogenase (butanoyl-CoA) | Butanoyl-CoA + FAD ⇌ Crotonoyl-CoA + FADH2 | cytosol | 1.3.99.3 | WP_026905561.1 | -
3-ketoacyl-CoA thiolase | Acetoacetyl-CoA + CoA → 2 Acetyl-CoA | cytosol | 2.3.1.9 | WP_026904988.1 | -
Acetyl-CoA C-acyltransferase (butanoyl-CoA) (r) | Acetyl-CoA + Butanoyl-CoA ⇌ 3-Oxohexanoyl-CoA + CoA | cytosol | 2.3.1.9 | WP_026903474.1 or WP_026904988.1 | -
3-hydroxyacyl-CoA dehydrogenase (3-oxohexanoyl-CoA) | 3-Oxohexanoyl-CoA + H+ + NADH ⇌ (S)-3-Hydroxyhexanoyl-CoA + NAD+ | cytosol | 1.1.1.35 | WP_026902457.1 or WP_026903473.1 | -
3-hydroxyacyl-CoA dehydratase (3-hydroxyhexanoyl-CoA) | (S)-3-Hydroxyhexanoyl-CoA ⇌ H2O + Trans-Hex-2-enoyl-CoA | cytosol | 4.2.1.74 | WP_026904587.1 or WP_036691573.1 | -
Acyl-CoA dehydrogenase (hexanoyl-CoA) | FAD + Hexanoyl-CoA (n-C6:0CoA) ⇌ FADH2 + Trans-Hex-2-enoyl-CoA | cytosol | 1.3.99.3 | WP_026905561.1 | -
Acetyl-CoA C-acyltransferase (hexanoyl-CoA) (r) | Acetyl-CoA + Hexanoyl-CoA (n-C6:0CoA) ⇌ 3-Oxooctanoyl-CoA + CoA | cytosol | 2.3.1.9 | WP_026903474.1 or WP_026904988.1 | -
3-hydroxyacyl-CoA dehydrogenase (3-oxooctanoyl-CoA) | 3-Oxooctanoyl-CoA + H+ + NADH ⇌ (S)-3-Hydroxyoctanoyl-CoA + NAD+ | cytosol | 1.1.1.35 | WP_026902457.1 or WP_026903473.1 | -
3-hydroxyacyl-CoA dehydratase (3-hydroxyoctanoyl-CoA) | (S)-3-Hydroxyoctanoyl-CoA ⇌ H2O + Trans-Oct-2-enoyl-CoA | cytosol | 4.2.1.74 | WP_026904587.1 or WP_036691573.1 | -
Acyl-CoA dehydrogenase (octanoyl-CoA) | FAD + Octanoyl-CoA (n-C8:0CoA) ⇌ FADH2 + Trans-Oct-2-enoyl-CoA | cytosol | 1.3.99.3 | WP_026905561.1 | -
Acetyl-CoA C-acyltransferase (octanoyl-CoA) (r) | Acetyl-CoA + Octanoyl-CoA (n-C8:0CoA) ⇌ 3-Oxodecanoyl-CoA + CoA | cytosol | 2.3.1.9 | WP_026903474.1 or WP_026904988.1 | -
3-hydroxyacyl-CoA dehydrogenase (3-oxodecanoyl-CoA) | 3-Oxodecanoyl-CoA + H+ + NADH ⇌ (S)-3-Hydroxydecanoyl-CoA + NAD+ | cytosol | 1.1.1.35 | WP_026902457.1 or WP_026903473.1 | -
3-hydroxyacyl-CoA dehydratase (3-hydroxydecanoyl-CoA) | (S)-3-Hydroxydecanoyl-CoA ⇌ Trans-Dec-2-enoyl-CoA + H2O | cytosol | 4.2.1.74 | WP_026904587.1 or WP_036691573.1 | -
Acyl-CoA dehydrogenase (decanoyl-CoA) | Decanoyl-CoA (n-C10:0CoA) + FAD ⇌ Trans-Dec-2-enoyl-CoA + FADH2 | cytosol | 1.3.99.3 | WP_026905561.1 | -
Acetyl-CoA C-acyltransferase (dodecanoyl-CoA) (r) | Acetyl-CoA + Dodecanoyl-CoA (n-C12:0CoA) ⇌ 3-Oxotetradecanoyl-CoA + CoA | cytosol | 2.3.1.9 | WP_026903474.1 or WP_026904988.1 | -
3-hydroxyacyl-CoA dehydrogenase (3-oxotetradecanoyl-CoA) | 3-Oxotetradecanoyl-CoA + H+ + NADH ⇌ (S)-3-Hydroxytetradecanoyl-CoA + NAD+ | cytosol | 1.1.1.35 | WP_026902457.1 or WP_026903473.1 | -
3-hydroxyacyl-CoA dehydratase (3-hydroxytetradecanoyl-CoA) | (S)-3-Hydroxytetradecanoyl-CoA ⇌ H2O + Trans-Tetradec-2-enoyl-CoA | cytosol | 4.2.1.74 | WP_026904587.1 or WP_036691573.1 | -
Acyl-CoA dehydrogenase (tetradecanoyl-CoA) | FAD + Tetradecanoyl-CoA (n-C14:0CoA) ⇌ FADH2 + Trans-Tetradec-2-enoyl-CoA | cytosol | 1.3.99.3 | WP_026905561.1 | -
3-cis-2-trans-enoyl-CoA isomerase | Tetradecenoyl-CoA (n-C14:1CoA) ⇌ Trans-Tetradec-2-enoyl-CoA | cytosol | 5.3.3.8 | WP_036691573.1 | -
Acetyl-CoA C-acyltransferase (tetradecanoyl-CoA) (r) | Acetyl-CoA + Tetradecanoyl-CoA (n-C14:0CoA) ⇌ 3-Oxohexadecanoyl-CoA + CoA | cytosol | 2.3.1.9 | WP_026903474.1 or WP_026904988.1 | -
3-hydroxyacyl-CoA dehydrogenase (3-oxohexadecanoyl-CoA) | 3-Oxohexadecanoyl-CoA + H+ + NADH ⇌ (S)-3-Hydroxyhexadecanoyl-CoA + NAD+ | cytosol | 1.1.1.35 | WP_026902457.1 or WP_026903473.1 | -
3-hydroxyacyl-CoA dehydratase (3-hydroxyhexadecanoyl-CoA) | (S)-3-Hydroxyhexadecanoyl-CoA ⇌ H2O + Trans-Hexadec-2-enoyl-CoA | cytosol | 4.2.1.74 | WP_026904587.1 or WP_036691573.1 | -
Acyl-CoA dehydrogenase (hexadecanoyl-CoA) | FAD + Palmitoyl-CoA (n-C16:0CoA) ⇌ FADH2 + Trans-Hexadec-2-enoyl-CoA | cytosol | 1.3.99.3 | WP_026905561.1 | -
3-cis-2-trans-enoyl-CoA isomerase | Hexadecenoyl-CoA (n-C16:1CoA) ⇌ Trans-Hexadec-2-enoyl-CoA | cytosol | 5.3.3.8 | WP_036691573.1 | -
Acetyl-CoA acyltransferase (hexadecanoyl-CoA), (r) | 3-Oxooctadecanoyl-CoA + CoA ⇌ Acetyl-CoA + Palmitoyl-CoA (n-C16:0CoA) | cytosol | - | WP_026904988.1 | -
Acetyl-CoA carboxylase | Acetyl-CoA + ATP + Bicarbonate → ADP + H+ + Malonyl-CoA + Phosphate | cytosol | 6.4.1.2 | (WP_026902940.1 and WP_026903020.1 and WP_026904803.1 and WP_036693232.1) or (WP_026902940.1 and WP_026904803.1 and WP_026905218.1 and WP_036693232.1) | -
Malonyl-CoA-ACP transacylase | Acyl carrier protein + Malonyl-CoA ⇌ CoA + Malonyl-[acyl-carrier protein] | cytosol | 2.3.1.86 | WP_026903900.1 | -
Beta-ketoacyl-ACP synthase | Acetyl-ACP + H+ + Malonyl-[acyl-carrier protein] → Acyl carrier protein + Acetoacetyl-ACP + CO2 | cytosol | 2.3.1.86 | WP_026902707.1 or WP_026903492.1 or WP_026905220.1 or WP_026905282.1 or (WP_026902707.1 and WP_026905282.1) | -
Acetyl-CoA ACP transacylase | Acyl carrier protein + Acetyl-CoA ⇌ Acetyl-ACP + CoA | cytosol | 2.3.1.86 | WP_026902707.1 or WP_026903492.1 or WP_026905220.1 or WP_026905282.1 or (WP_026902707.1 and WP_026905281.1) | -
Beta-ketoacyl-ACP synthase (2) | Acetyl-CoA + H+ + Malonyl-[acyl-carrier protein] → Acetoacetyl-ACP + CO2 + CoA | cytosol | 2.3.1.180 | WP_026902707.1 or WP_026905220.1 or WP_026905282.1 or (WP_026902707.1 and WP_026905282.1) | -
3-hydroxy-myristoyl-ACP synthesis | Dodecanoyl-ACP (n-C12:0ACP) + 2 H+ + Malonyl-[acyl-carrier protein] + NADPH → (R)-3-Hydroxytetradecanoyl-[acyl-carrier protein] + Acyl carrier protein + CO2 + NADP+ | cytosol | - | (WP_026904265.1 and WP_026905282.1) or (WP_026902707.1 and WP_026903642.1 and WP_026905282.1) or (WP_026902707.1 and WP_026904265.1 and WP_026905282.1) | -
Malonyl-ACP decarboxylase | H+ + Malonyl-[acyl-carrier protein] → Acetyl-ACP + CO2 | cytosol | 4.1.1.87 | WP_026902707.1 or WP_026903492.1 or WP_026905220.1 or WP_026905282.1 | -
Acyl-CoA dehydrogenase (dodecanoyl-CoA) | Dodecanoyl-CoA (n-C12:0CoA) + FAD → Trans-Dodec-2-enoyl-CoA + FADH2 | cytosol | 1.3.99.3 | WP_026905561.1 | -
3-hydroxyacyl-CoA dehydratase (3-hydroxydodecanoyl-CoA) | (S)-3-Hydroxydodecanoyl-CoA ⇌ Trans-Dodec-2-enoyl-CoA + H2O | cytosol | 4.2.1.74 | WP_026904587.1 or WP_036691573.1 | -
Acyl-CoA dehydrogenase (octadecanoyl-CoA) | FAD + Stearoyl-CoA (n-C18:0CoA) ⇌ FADH2 + Trans-Octadec-2-enoyl-CoA | cytosol | - | WP_026905561.1 | -
3-cis-2-trans-enoyl-CoA isomerase | Octadecenoyl-CoA (n-C18:1CoA) ⇌ Trans-Octadec-2-enoyl-CoA | cytosol | 5.3.3.8 | WP_036691573.1 | -
3-hydroxyacyl-CoA dehydratase (3-hydroxyoctadecanoyl-CoA) | (S)-3-Hydroxyoctadecanoyl-CoA ⇌ H2O + Trans-Octadec-2-enoyl-CoA | cytosol | 4.2.1.134 | WP_036691573.1 | -
3-hydroxyacyl-CoA dehydrogenase (3-oxododecanoyl-CoA) | 3-Oxododecanoyl-CoA + H+ + NADH ⇌ (S)-3-Hydroxydodecanoyl-CoA + NAD+ | cytosol | 1.1.1.35 | WP_026902457.1 or WP_026903473.1 | -
3-hydroxyacyl-CoA dehydrogenase (3-oxooctadecanoyl-CoA), peroxisomal | 3-Oxooctadecanoyl-CoA + H+ + NADH ⇌ (S)-3-Hydroxyoctadecanoyl-CoA + NAD+ | cytosol | 1.1.1.35 | WP_026902457.1 | -

Genes: WP_026903474.1, WP_026904988.1, WP_026902940.1, WP_026903020.1, WP_026904803.1, WP_036693232.1, WP_026905218.1, WP_026905561.1, WP_026902707.1, WP_026903492.1, WP_026905220.1, WP_026905282.1, WP_026905281.1, WP_036691573.1, WP_026904587.1, WP_026902457.1, WP_026903473.1, WP_026904265.1, WP_026903642.1, WP_026903900.1